Thiamine metabolism - Merops nubicus (carmine bee-eater)
KEGG pathway mnb00730
Organism: Merops nubicus (carmine bee-eater) (Eukaryotes > Animals > Birds > other Telluraves)
The steps and any description are KEGG's general ones. This genome's genes are matched to them by orthology.
Class: Metabolism > Metabolism of cofactors and vitamins

[Reactions]
Thiamin monophosphate => Thiamine. Thiamin monophosphate + H2O <=> Thiamine + Orthophosphate (R02135, EC 3.1.3.1, 3.1.3.2). Catalysed by alkaline phosphatase: 103775668; low molecular weight phosphotyrosine protein phosphatase: ACP1 (103781118).
Thiamine => Thiamin diphosphate. ATP + Thiamine <=> AMP + Thiamin diphosphate (R00619, EC 2.7.6.2). Catalysed by thiamine pyrophosphokinase: TPK1 (103768128).
Thiamin diphosphate => Thiamin monophosphate. Thiamin diphosphate + H2O <=> Thiamin monophosphate + Orthophosphate (R00615, EC 3.6.1.15). Catalysed by nucleoside-triphosphatase: NTPCR (103772600).
Thiamin diphosphate => Thiamin triphosphate. Thiamin diphosphate + ADP <=> Thiamin triphosphate + AMP (R11319, EC 2.7.4.3). Catalysed by adenylate kinase: AK7 (103768383), AK1 (103769900), AK8 (103773841), AK5 (103774452), AK2 (103781093).
[Enzyme]-cysteine + L-Cysteine => [Enzyme]-S-sulfanylcysteine. [Enzyme]-cysteine + L-Cysteine <=> [Enzyme]-S-sulfanylcysteine + L-Alanine (R07460, EC 2.8.1.7). Catalysed by cysteine desulfurase: NFS1 (103777837).
